L-phenylalanine biosynthesis in Rhizopus delemar RA 99-880

Class: Amino-acid biosynthesis. Proteins placed by automatic annotation (unreviewed entries).

Sub-pathway: phenylpyruvate from prephenate
Step 1 of 1: prephenate dehydratase (EC 4.2.1.51); chorismate mutase (EC 5.4.99.5). Genes: RO3G_08176 (I1C4U1)
  prephenate + H(+) = 3-phenylpyruvate + CO2 + H2O [RHEA:21648]
  chorismate = prephenate [RHEA:13897]
